D-ribose degradation in Corynebacterium glyciniphilum AJ 3170

Class: Carbohydrate metabolism. Proteins placed by automatic annotation (unreviewed entries).

Sub-pathway: D-ribose 5-phosphate from beta-D-ribopyranose
Step 2 of 2: ribokinase (EC 2.7.1.15). Genes: rbsK (CGLY_15995, X5EE04)
  D-ribose + ATP = D-ribose 5-phosphate + ADP + H(+) [RHEA:13697]
